# Aminoacyl-tRNA biosynthesis - Borrelia chilensis
KEGG pathway bchi00970
Organism: Borrelia chilensis (Prokaryotes > Bacteria > Spirochaetota > Borreliella)
Projected from a reference pathway through KEGG orthologs, so not all of it need apply to this organism.
Class: Genetic Information Processing > Translation

## Reactions
  L-Tyrosine => L-Tyrosyl-tRNA(Tyr). ATP + L-Tyrosine + tRNA(Tyr) <=> AMP + Diphosphate + L-Tyrosyl-tRNA(Tyr) (R02918, EC 6.1.1.1). Catalysed by tyrosyl-tRNA synthetase: OY14_01810.
  L-Alanine => L-Alanyl-tRNA. ATP + L-Alanine + tRNA(Ala) <=> AMP + Diphosphate + L-Alanyl-tRNA (R03038, EC 6.1.1.7). Catalysed by alanyl-tRNA synthetase: OY14_01085.
  L-Arginine => L-Arginyl-tRNA(Arg). ATP + L-Arginine + tRNA(Arg) <=> AMP + Diphosphate + L-Arginyl-tRNA(Arg) (R03646, EC 6.1.1.19). Catalysed by arginyl-tRNA synthetase: OY14_02945.
  L-Asparagine => L-Asparaginyl-tRNA(Asn). ATP + L-Asparagine + tRNA(Asn) <=> AMP + Diphosphate + L-Asparaginyl-tRNA(Asn) (R03648, EC 6.1.1.22). Catalysed by asparaginyl-tRNA synthetase: OY14_00490.
  L-Asparaginyl-tRNA(Asn) => L-Aspartyl-tRNA(Asn). L-Asparaginyl-tRNA(Asn) + L-Glutamate + Orthophosphate + ADP <=> L-Aspartyl-tRNA(Asn) + L-Glutamine + ATP + H2O (R04212, EC 6.3.5.6). Catalysed by aspartyl-tRNA(Asn)/glutamyl-tRNA(Gln) amidotransferase subunit A: OY14_01680; aspartyl-tRNA(Asn)/glutamyl-tRNA(Gln) amidotransferase subunit B: OY14_01675; aspartyl-tRNA(Asn)/glutamyl-tRNA(Gln) amidotransferase subunit C: OY14_01685.
  L-Cysteine => L-Cysteinyl-tRNA(Cys). ATP + L-Cysteine + tRNA(Cys) <=> AMP + Diphosphate + L-Cysteinyl-tRNA(Cys) (R03650, EC 6.1.1.16). Catalysed by cysteinyl-tRNA synthetase: cysS (OY14_02970).
  Glutaminyl-tRNA => L-Glutamyl-tRNA(Gln). Glutaminyl-tRNA + L-Glutamate + Orthophosphate + ADP <=> L-Glutamyl-tRNA(Gln) + L-Glutamine + ATP + H2O (R03905, EC 6.3.5.7). Catalysed by aspartyl-tRNA(Asn)/glutamyl-tRNA(Gln) amidotransferase subunit A: OY14_01680; aspartyl-tRNA(Asn)/glutamyl-tRNA(Gln) amidotransferase subunit B: OY14_01675; aspartyl-tRNA(Asn)/glutamyl-tRNA(Gln) amidotransferase subunit C: OY14_01685.
  Glycine => Glycyl-tRNA(Gly). ATP + Glycine + tRNA(Gly) <=> AMP + Diphosphate + Glycyl-tRNA(Gly) (R03654, EC 6.1.1.14). Catalysed by glycyl-tRNA synthetase: OY14_01815.
  L-Histidine => L-Histidyl-tRNA(His). ATP + L-Histidine + tRNA(His) <=> AMP + Diphosphate + L-Histidyl-tRNA(His) (R03655, EC 6.1.1.21). Catalysed by histidyl-tRNA synthetase: OY14_00660.
  L-Isoleucine => L-Isoleucyl-tRNA(Ile). ATP + L-Isoleucine + tRNA(Ile) <=> AMP + Diphosphate + L-Isoleucyl-tRNA(Ile) (R03656, EC 6.1.1.5). Catalysed by isoleucyl-tRNA synthetase: OY14_04170.
  L-Leucine => L-Leucyl-tRNA. ATP + L-Leucine + tRNA(Leu) <=> AMP + Diphosphate + L-Leucyl-tRNA (R03657, EC 6.1.1.4). Catalysed by leucyl-tRNA synthetase: OY14_01240.
  L-Lysine => L-Lysyl-tRNA. ATP + L-Lysine + tRNA(Lys) <=> AMP + Diphosphate + L-Lysyl-tRNA (R03658, EC 6.1.1.6). Catalysed by lysyl-tRNA synthetase, class I: OY14_03300.
  L-Methionine => L-Methionyl-tRNA. ATP + L-Methionine + tRNA(Met) <=> AMP + Diphosphate + L-Methionyl-tRNA (R03659, EC 6.1.1.10). Catalysed by methionyl-tRNA synthetase: OY14_02910.
  L-Methionyl-tRNA + 10-Formyltetrahydrofolate <=> Tetrahydrofolate + N-Formylmethionyl-tRNA (R03940, EC 2.1.2.9). Catalysed by methionyl-tRNA formyltransferase: OY14_00310.
  L-Phenylalanine => L-Phenylalanyl-tRNA(Phe). ATP + L-Phenylalanine + tRNA(Phe) <=> AMP + Diphosphate + L-Phenylalanyl-tRNA(Phe) (R03660, EC 6.1.1.20). Catalysed by phenylalanyl-tRNA synthetase alpha chain: pheS (OY14_02545); phenylalanyl-tRNA synthetase beta chain: OY14_02550.
  L-Proline => L-Prolyl-tRNA(Pro). ATP + L-Proline + tRNA(Pro) <=> AMP + Diphosphate + L-Prolyl-tRNA(Pro) (R03661, EC 6.1.1.15). Catalysed by prolyl-tRNA synthetase: OY14_01980.
  L-Serine => L-Seryl-tRNA(Ser). ATP + L-Serine + tRNA(Ser) <=> AMP + Diphosphate + L-Seryl-tRNA(Ser) (R03662, EC 6.1.1.11). Catalysed by seryl-tRNA synthetase: OY14_01110.
  L-Threonine => L-Threonyl-tRNA(Thr). ATP + L-Threonine + tRNA(Thr) <=> AMP + Diphosphate + L-Threonyl-tRNA(Thr) (R03663, EC 6.1.1.3). Catalysed by threonyl-tRNA synthetase: OY14_03605.
  L-Tryptophan => L-Tryptophanyl-tRNA(Trp). ATP + L-Tryptophan + tRNA(Trp) <=> AMP + Diphosphate + L-Tryptophanyl-tRNA(Trp) (R03664, EC 6.1.1.2). Catalysed by tryptophanyl-tRNA synthetase: OY14_00025.
  L-Valine => L-Valyl-tRNA(Val). ATP + L-Valine + tRNA(Val) <=> AMP + Diphosphate + L-Valyl-tRNA(Val) (R03665, EC 6.1.1.9). Catalysed by valyl-tRNA synthetase: OY14_03690.
  L-Aspartate => L-Aspartyl-tRNA(Asp). tRNA(Asp) + L-Aspartate + ATP <=> L-Aspartyl-tRNA(Asp) + Diphosphate + AMP (R05577, EC 6.1.1.12). Catalysed by aspartyl-tRNA synthetase: aspS (OY14_02205).
  L-Glutamate => L-Glutamyl-tRNA(Glu). tRNA(Glu) + L-Glutamate + ATP <=> L-Glutamyl-tRNA(Glu) + Diphosphate + AMP (R05578, EC 6.1.1.17). Catalysed by glutamyl-tRNA synthetase: OY14_01820.
  L-Serine => L-Seryl-tRNA(Sec). ATP + L-Serine + tRNA(Sec) <=> AMP + Diphosphate + L-Seryl-tRNA(Sec) (R08218, EC 6.1.1.11). Catalysed by seryl-tRNA synthetase: OY14_01110.

## Other genes on the map
  OY14_02290: tRNA-Arg [K14219]
  OY14_03730: tRNA-Arg [K14219]
  OY14_03025: tRNA-Arg [K14219]
  OY14_03125: tRNA-Asn [K14220]
  OY14_03160: tRNA-Asp [K14221]
  OY14_00975: tRNA-Cys [K14222]
  OY14_03940: tRNA-Gln [K14223]
  OY14_03035: tRNA-Gly [K14225]
  OY14_00235: tRNA-Gly [K14225]
  OY14_03020: tRNA-His [K14226]
  OY14_02100: tRNA-Ile [K14227]
  OY14_03800: tRNA-Leu [K14228]
  OY14_03030: tRNA-Leu [K14228]
  OY14_01235: tRNA-Leu [K14228]
  OY14_02825: tRNA-Leu [K14228]
  OY14_02645: tRNA-Lys [K14229]
  OY14_02650: tRNA-Lys [K14229]
  OY14_01045: tRNA-Met [K14230]
  OY14_03065: tRNA-Met [K14230]
  OY14_03095: tRNA-Met [K14230]
  OY14_00995: tRNA-Phe [K14231]
  OY14_01000: tRNA-Phe [K14231]
  OY14_03725: tRNA-Pro [K14232]
  OY14_02280: tRNA-Ser [K14233]
  OY14_02295: tRNA-Ser [K14233]
  OY14_02275: tRNA-Ser [K14233]
  OY14_01950: tRNA-Thr [K14234]
  OY14_03545: tRNA-Thr [K14234]
  OY14_01940: tRNA-Trp [K14235]
  OY14_03550: tRNA-Tyr [K14236]
  OY14_03450: tRNA-Val [K14237]
